Pantothenate/CoA biosynthesis in Granulicella tundricola MP5ACTX9

Genome GCF_000178975.2 (Acidobacteriota); 7 of 13 orthologous groups present.

- PanB, Ketopantoate hydroxymethyltransferase (COG0413; EC 2.1.2.11): ACIX9_RS00810 (WP_013578567.1, 295 aa)
- PanE, Ketopantoate reductase (COG1893; EC 1.1.1.169): ACIX9_RS18395 (WP_013582003.1, 311 aa)
- GadA, Aspartate 1-decarboxylase (COG0076; EC 4.1.1.11): ACIX9_RS26410 (WP_013580450.1, 982 aa)
- PanC, Pantothenate synthetase (pantoate--beta-alanine ligase, AMP-forming) (COG0414; EC 6.3.2.1): ACIX9_RS00805 (WP_013578566.1, 305 aa)
- CoaBC, Phosphopantothenoylcysteine synthetase (COG0452; EC 4.1.1.36;EC 6.3.2.5): ACIX9_RS00800 (WP_013578565.1, 408 aa)
- CoaD, Phosphopantetheine adenylyltransferase (COG0669; EC 2.7.7.3): ACIX9_RS14185 (WP_041597813.1, 164 aa)
- CoaE, Dephospho-CoA kinase (COG0237; EC 2.7.1.24): ACIX9_RS01955 (WP_013578791.1, 212 aa)
Not found in this genome: PanD (COG0853), aPPS (COG1701), CoaA (COG1072), PanK (COG5146), PoK (COG1829), CAB4 (COG1019)
